DNA replication - Pandoraea norimbergensis
KEGG pathway pnr03030
Organism: Pandoraea norimbergensis (Prokaryotes > Bacteria > Betaproteobacteria > Pandoraea)
Genes are placed on KEGG's reference pathway by orthology. The organism may not use every step.
Class: Genetic Information Processing > Replication and repair

A complex network of interacting proteins and enzymes is required for DNA replication. Generally, DNA replication follows a multistep enzymatic pathway. At the DNA replication fork, a DNA helicase (DnaB or MCM complex) precedes the DNA synthetic machinery and unwinds the duplex parental DNA in cooperation with the SSB or RPA. On the leading strand, replication occurs continuously in a 5 to 3 direction, whereas on the lagging strand, DNA replication occurs discontinuously by synthesis and joining of short Okazaki fragments. In prokaryotes, the leading strand replication apparatus consists of a DNA polymerase (pol III core), a sliding clamp (beta), and a clamp loader (gamma delta complex). The DNA primase (DnaG) is needed to form RNA primers. Normally, during replication of the lagging-strand DNA template, an RNA primer is removed either by an RNase H or by the 5 to 3 exonuclease activity of DNA pol I, and the DNA ligase joins the Okazaki fragments. In eukaryotes, three DNA polymerases (alpha, delta, and epsilon) have been identified. DNA primase forms a permanent complex with DNA polymerase alpha. PCNA and RFC function as a clamp and a clamp loader. FEN 1 and RNase H1 remove the RNA from the Okazaki fragments and DNA ligase I joins the DNA.

## Genes
* AT302_13510: ethanolamine utilization protein [K02342; EC 2.7.7.7]
* AT302_15500: DNA polymerase III subunit epsilon [K02342; EC 2.7.7.7]
* AT302_22170: DNA polymerase III subunit epsilon [K02342; EC 2.7.7.7]
* AT302_24115: DNA polymerase III, subunit gamma and tau [K02343; EC 2.7.7.7]
* AT302_18445: DNA polymerase III subunit delta' [K02341; EC 2.7.7.7]
* AT302_04865: DNA polymerase III subunit delta [K02340; EC 2.7.7.7]
* AT302_00920: DNA polymerase III subunit chi [K02339; EC 2.7.7.7]
* AT302_08095: DNA polymerase III subunit beta [K02338; EC 2.7.7.7]
* AT302_22680: replicative DNA helicase [K02314; EC 5.6.2.3]
* AT302_16085: DNA primase [K02316; EC 2.7.7.101]
* AT302_11310: single-stranded DNA-binding protein [K03111]
* AT302_23510: single-stranded DNA-binding protein [K03111]
* AT302_15505: ribonuclease HI [K03469; EC 3.1.26.4]
* AT302_22250: ribonuclease HII [K03470; EC 3.1.26.4]
* AT302_16015: DNA polymerase I [K02335; EC 2.7.7.7]
* ligA (AT302_22345): DNA ligase (NAD(+)) LigA [K01972; EC 6.5.1.2]
